L-phenylalanine degradation in Aquibium carbonis

Class: Amino-acid degradation. Proteins placed by automatic annotation (unreviewed entries).

Sub-pathway: acetoacetate and fumarate from L-phenylalanine
Step 4 of 6: homogentisate 1,2-dioxygenase (EC 1.13.11.5). Genes: hmgA (EJC49_04560, A0A3S0A2X2)
  homogentisate + O2 = 4-maleylacetoacetate + H(+) [RHEA:15449]
